MapMan bin: Protein homeostasis > ubiquitin-proteasome system > ubiquitin-fold protein conjugation > Cullin-based ubiquitylation complexes > CUL3-BTB E3 ubiquitin ligase complexes > BTB/POZ substrate adaptor activities > substrate adaptor (DOT3)
Species: Marchantia polymorpha
Database: MapMan bin assignment (PLAZA 5.0)
Identifier: 19.2.2.8.2.2.10
Parent bin: Protein homeostasis > ubiquitin-proteasome system > ubiquitin-fold protein conjugation > Cullin-based ubiquitylation complexes > CUL3-BTB E3 ubiquitin ligase complexes > BTB/POZ substrate adaptor activities

Genes assigned to this bin (1):
- Mapoly0136s0015
